One subsystem of EMBL GEMs Acinetobacter towneri DSM 14962 CIP 107472, a genome-scale metabolic model of Acinetobacter towneri DSM 14962 CIP 107472: 3 reactions and 1 gene.
The model file names no subsystems; reactions are grouped by the subsystem or pathway that their identifiers have in BiGG, VMH, KEGG or MetaCyc, so a group may be only a fragment of its pathway.

- H+ + NADH + O2 + 4-Hydroxyphenylacetate -> H2O + NAD+ + 3-4-Dihydroxyphenylacetate in the cytosol. 4 hydroxyphenylacetate 3 monooxygenase nadh (EC 1.14.14.9), no gene assigned.
- O2 + 3-4-Dihydroxyphenylacetate -> H+ + 2-Hydroxy-5-carboxymethylmuconate-Semialdehyde in the cytosol. 3 4 dihydroxyphenylacetate 2 3 dioxygenase (EC 1.13.11.15), no gene assigned.
- H+ + 5-Carboxy-2-oxohept-3-enedioate -> CO2 + 2-Hydroxyhepta-2-4-dienedioate in the cytosol. 5 carboxy 2 oxohept 3 enedioate decarboxylation, encoded by WP_004974783.1.

Subsystem: 4 hydroxyphenylacetate catabolism